Organism: Piptocephalis cylindrospora. Proteins placed by automatic annotation (unreviewed entries).

Sub-pathway: phenylpyruvate from prephenate
Step 1 of 1: chorismate mutase (EC 5.4.99.5). Genes: BJ684DRAFT_9325 (A0A4P9Y4Q2)
  chorismate = prephenate [RHEA:13897]

Not placed at a step:
Other members. Genes: BJ684DRAFT_17336 (A0A4P9Y049)

Pathway: L-phenylalanine biosynthesis (amino-acid biosynthesis) in Piptocephalis cylindrospora.
